Starch biosynthesis

Organism: Oryza punctata
Source: Plant Reactome R-OPU-1119477; GO: starch biosynthetic process (GO:0019252)

Inferred computationally, by protein orthology, from the curated rice pathway; names of forms and residue numbers follow that pathway's proteins.

Part of: Carbohydrate metabolism; Regulatory network of nutrient accumulation; Root gravitropism

Steps, following the curated links (steps without a link are placed after those that make their inputs):

Step 1: Glucose-6-phosphate isomerase
Fru(6)P → G6P
Location: cytosol
Where:
  Fru(6)P = beta-D-fructofuranose 6-phosphate(2-)
  G6P = alpha-D-glucose 6-phosphate(2-)

Step 2: Glucose-6-phosphate/phosphate transport
G6P [cytosol] → G6P [amyloplast]
Enzyme or catalyst: OsGPT [amyloplast], glucose-6-phosphate transmembrane transporter activity
Where:
  OsGPT = any of OPUNC08G04890, Homologues of OsGPT2
  Homologues of OsGPT2 = any of OPUNC07G15400

Step 3: Phosphoglucomutase
G6P → G1P
Location: cytosol
Enzyme or catalyst: phosphoglucomutase, phosphoglucomutase activity (EC 5.4.2.2)
Where:
  G1P = alpha-D-glucose 1-phosphate(2-)
  phosphoglucomutase = any of OPUNC03G28940, OPUNC10G04080
Follows, from another pathway: UTP--glucose-1-phosphate uridylyltransferase (in Galactose degradation II)
Leads to: step 4, step 6
Leads on, in another pathway, to: UTP--glucose-1-phosphate uridylyltransferase (in Galactose degradation II); alpha-D-glucose 6-phosphate <=> fructose-6-phosphate [cytosol] (in Cytosolic glycolysis); UTP--glucose-1-phosphate uridylyltransferase (in Sucrose biosynthesis)

Step 4: ADP-glucose pyrophosphorylase (AGPase)
G1P + H+ + ATP → ADP-D-glucose + PPi
Location: cytosol
Enzyme or catalyst: AGPase-cytosolic, glucose-1-phosphate adenylyltransferase activity (EC 2.7.7.27)
Where:
  ADP-D-glucose = ADP alpha-D-glucoside
  AGPase-cytosolic = complex of 2 OPUNC01G23820, 2 OPUNC08G10720

Step 5: Transport of ADP-glucose
ADP-D-glucose [cytosol] → ADP-alpha-D-glucose [amyloplast]
Where:
  ADP-alpha-D-glucose = ADP alpha-D-glucoside

Step 6: Glucose-1-phosphate adenylyltransferase (amyloplast)
G1P + ATP + H+ → PPi + ADP-alpha-D-glucose
Location: amyloplast
Enzyme or catalyst: AGPase-amyloplast-located, glucose-1-phosphate adenylyltransferase activity (EC 2.7.7.27)
Where:
  AGPase-amyloplast-located = complex of 2 OPUNC09G03920, 2 AGPL
  AGPL = any of OPUNC03G30430, OPUNC05G24670, OPUNC07G08120

Step 7: Starch synthase (amyloplast)
ADP-alpha-D-glucose + (1,4-alpha-glycosyl)n → (1,4-alpha-glycosyl)n + ADP + H+
Location: amyloplast
Enzyme or catalyst: soluble Starch Synthase (SSs), alpha-1,4-glucan glucosyltransferase (ADP-glucose donor) activity (EC 2.4.1.21)
Negative regulators: OPUNC01G36650
Where:
  (1,4-alpha-glycosyl)n = (1->4)-alpha-D-glucan
  soluble Starch Synthase (SSs) = any of OPUNC04G23440, OPUNC10G09440, OPUNC05G21230, OPUNC01G29020, OPUNC06G03820, soluble Starch Synthase (SSIIIA/SSIII-2) (OPUNC08G05170), soluble Starch Synthase (SSII-3/SSIIa) (OPUNC06G08000), soluble Starch Synthase (SSII-2/SSIIb) (OPUNC02G29850)
Leads to: step 8

Step 8: Amylopectin formation is catalyzed by the starch branching enzyme (SBE), starch de-branching (DBE) enzymes/Isoamylase (ISA), and pullulanase.
(1,4-alpha-glycosyl)n → amylopectin
Location: amyloplast
Enzyme or catalyst: SBE and DBE enzymes, 1,4-alpha-glucan branching enzyme activity (EC 2.4.1.18)
Where:
  SBE and DBE enzymes = any of OPUNC02G16910, OPUNC06G13450, SBE1 (OPUNC06G25520), ISA1 (OPUNC08G18890), ISA2 (OPUNC05G13400), ISA3 (OPUNC09G11840), OPUNC04G02180

Step 9: Amylose biosynthesis by Granule-Bound Starch Synthase (GBSS)
ADP-alpha-D-glucose + (1,4-alpha-glycosyl)n → amylose + ADP + H+
Location: amyloplast
Enzyme or catalyst: granule-bound Starch Synthase (GBSS), alpha-1,4-glucan glucosyltransferase (ADP-glucose donor) activity (EC 2.4.1.21)
Where:
  granule-bound Starch Synthase (GBSS) = any of granule-bound starch synthase 1 (GBSSI, or Waxy) (OPUNC06G01860), OPUNC07G10360

Step 10: Phosphoglucomutase (plastid stroma)
G6P → G1P
Location: amyloplast
Enzyme or catalyst: OPUNC07G11440, phosphoglucomutase activity (EC 5.4.2.2)
Follows, from another pathway: UTP--glucose-1-phosphate uridylyltransferase (in Galactose degradation II)

Step 11: Transport of ADP from amyloplast to cytosol
ADP [amyloplast] → ADP [cytosol]
Enzyme or catalyst: OPUNC02G07010 [amyloplast], purine nucleotide-sugar transmembrane transporter activity

Members (30): OPUNC01G23820, OPUNC01G29020, OPUNC01G36650, OPUNC02G07010, OPUNC02G16910, OPUNC02G29850, OPUNC03G28940, OPUNC03G30430, OPUNC04G02180, OPUNC04G23440, OPUNC05G13400, OPUNC05G21230, OPUNC05G24670, OPUNC06G01860, OPUNC06G03820, OPUNC06G08000, OPUNC06G13450, OPUNC06G25520, OPUNC07G08120, OPUNC07G10360, OPUNC07G11440, OPUNC07G15400, OPUNC08G04890, OPUNC08G05170, OPUNC08G10720, OPUNC08G18890, OPUNC09G03920, OPUNC09G11840, OPUNC10G04080, OPUNC10G09440